A KEGG organism pathway
Organism: Gordonia insulae (Prokaryotes > Bacteria > Actinomycetota > Gordonia)
The steps and any description are KEGG's general ones. This genome's genes are matched to them by orthology.

Reaction sequence 1
1) D-Glucose 1-phosphate => dTDP-glucose. dTTP + D-Glucose 1-phosphate <=> Diphosphate + dTDP-glucose (R02328, EC 2.7.7.24). Catalysed by glucose-1-phosphate thymidylyltransferase: rmlA (D7316_04088).
2) dTDP-glucose => dTDP-4-oxo-6-deoxy-D-glucose. dTDP-glucose <=> dTDP-4-oxo-6-deoxy-D-glucose + H2O (R06513, EC 4.2.1.46). Catalysed by dTDP-glucose 4,6-dehydratase: rmlB (D7316_04087).
3) dTDP-4-oxo-6-deoxy-D-glucose <=> dTDP-4-dehydro-beta-L-rhamnose (R06514, EC 5.1.3.13). Catalysed by dTDP-4-dehydrorhamnose 3,5-epimerase: novW (D7316_04089), rfbC (D7316_04750).
4) dTDP-4-dehydro-beta-L-rhamnose => dTDP-L-rhamnose. dTDP-L-rhamnose + NADP+ <=> dTDP-4-dehydro-beta-L-rhamnose + NADPH + H+ (R02777, EC 1.1.1.133). Catalysed by dTDP-4-dehydrorhamnose reductase: rmlD (D7316_01398).

Further reactions
D-Glucose 1-phosphate <=> D-Glucose 6-phosphate (R08639, EC 5.4.2.2). Catalysed by phosphoglucomutase: pgm (D7316_05252).
D-Glucose 6-phosphate <=> 1D-myo-Inositol 3-phosphate (R07324, EC 5.5.1.4). Catalysed by myo-inositol-1-phosphate synthase: ino1 (D7316_03305).
1D-myo-Inositol 3-phosphate => myo-Inositol. 1D-myo-Inositol 3-phosphate + H2O <=> myo-Inositol + Orthophosphate (R01187, EC 3.1.3.25). Catalysed by myo-inositol-1(or 4)-monophosphatase: impA (D7316_00335), suhB (D7316_00768).
myo-Inositol => 2,4,6/3,5-Pentahydroxycyclohexanone. myo-Inositol + NAD+ <=> 2,4,6/3,5-Pentahydroxycyclohexanone + NADH + H+ (R01183, EC 1.1.1.18). Catalysed by myo-inositol 2-dehydrogenase / D-chiro-inositol 1-dehydrogenase: idhA_1 (D7316_00492), iolX_2 (D7316_05081), iolG (D7316_05086), idhA_2 (D7316_05100).
D-Glucose => D-Glucose 6-phosphate. ATP + D-Glucose <=> ADP + D-Glucose 6-phosphate (R00299, EC 2.7.1.2). Catalysed by glucokinase: glkA (D7316_00248).

This pathway is Streptomycin biosynthesis - Gordonia insulae.
KEGG pathway gom00521
Class: Metabolism > Biosynthesis of other secondary metabolites

Streptomycin is an aminocyclitol-aminoglycoside antibiotic produced by Streptomyces griseus. Streptomycin consists of aminocyclitol (streptidine), 6-deoxyhexose (streptose), and N-methyl-L-glucosamine moieties, which are formed by independent biosynthetic pathways. All of the moieties are derived from D-glucose. The streptidine moiety is synthesized via myo-inositol, which is then oxidized at C-1 and transaminated to give scyllo-inosamine. After phosphorylation, the compound is transamidinated by arginine. The same procedure is repeated at the C-3 position. The streptose moiety is made from D-glucose via a dTDP-glucose pathway. The exact biosynthetic route for the N-methyl-L-glucosamine moiety is unknown, though the biosynthetic gene cluster have been proposed.

Modules complete in this genome
dTDP-L-Rha biosynthesis, Glc-1P => dTDP-L-Rha (M00793)
